TRNA-queuosine biosynthesis in Calothrix parasitica NIES-267

Class: tRNA modification. Proteins placed by automatic annotation (unreviewed entries).

Member: preQ1 synthase (EC 1.7.1.13). Genes: queF (NIES267_25140, A0A1Z4LPL3)
  7-aminomethyl-7-carbaguanine + 2 NADP(+) = 7-cyano-7-carbaguanine + 2 NADPH + 3 H(+) [RHEA:13409]
Member: tRNA-guanosine(34) preQ1 transglycosylase (EC 2.4.2.29). Genes: tgt (NIES267_15180, A0A1Z4LLD7)
  7-aminomethyl-7-carbaguanine + guanosine(34) in tRNA = 7-aminomethyl-7-carbaguanosine(34) in tRNA + guanine [RHEA:24104]
Member: S-adenosylmethionine:tRNA ribosyltransferase-isomerase (EC 2.4.99.17). Genes: queA (NIES267_52910, A0A1Z4LX69)
  7-aminomethyl-7-carbaguanosine(34) in tRNA + S-adenosyl-L-methionine = epoxyqueuosine(34) in tRNA + adenine + L-methionine + 2 H(+) [RHEA:32155]
Member: epoxyqueuosine reductase (EC 1.17.99.6). Genes: queG (NIES267_46920, A0A1Z4LVE9)
  epoxyqueuosine(34) in tRNA + AH2 = queuosine(34) in tRNA + A + H2O [RHEA:32159]
